Cell Envelope Biosynthesis in Erwinia tracheiphila PSU 1
Subsystem of EMBL GEMs Erwinia tracheiphila PSU 1, a genome-scale metabolic model of Erwinia tracheiphila PSU 1. It holds 106 reactions and 51 genes.
The model file names no subsystems; reactions are grouped by the subsystem or pathway that their identifiers have in BiGG, VMH, KEGG or MetaCyc, so a group may be only a fragment of its pathway.

1. 3-oxoacyl-[acyl-carrier-protein] reductase (n-C4:0), EC 1.1.1.100
   Acetoacetyl-ACP + H+ + NADPH <-> (3R)-3-Hydroxyacyl-[acyl-carrier protein] + NADP+  (cytosol)
   Genes: WP_016190212.1 or WP_016192157.1 or WP_020322922.1

2. 3-hydroxyacyl-[acyl-carrier-protein] dehydratase (n-C4:0), EC 4.2.1.58
   (3R)-3-Hydroxyacyl-[acyl-carrier protein] -> But-2-enoyl-[acyl-carrier protein] + H2O  (cytosol)
   Genes: WP_016189617.1 or WP_016190330.1

3. Enoyl-[acyl-carrier-protein] reductase (NADH) (n-C4:0), EC 2.3.1.-
   But-2-enoyl-[acyl-carrier protein] + H+ + NADH -> Butyryl-ACP (n-C4:0ACP) + NAD+  (cytosol)

4. 3-oxoacyl-[acyl-carrier-protein] synthase (n-C6:0), EC 2.3.1.86
   Butyryl-ACP (n-C4:0ACP) + H+ + Malonyl-[acyl-carrier protein] -> 3-Oxohexanoyl-[acyl-carrier protein] + Acyl carrier protein + CO2  (cytosol)
   Genes: WP_016190039.1 or WP_016192155.1

5. 3-oxoacyl-[acyl-carrier-protein] reductase (n-C6:0), EC 2.3.1.86
   3-Oxohexanoyl-[acyl-carrier protein] + H+ + NADPH <-> (R)-3-Hydroxyhexanoyl-[acyl-carrier protein] + NADP+  (cytosol)
   Genes: WP_016190212.1 or WP_016192157.1 or WP_020322922.1

6. 3-hydroxyacyl-[acyl-carrier-protein] dehydratase (n-C6:0), EC 4.2.1.59
   (R)-3-Hydroxyhexanoyl-[acyl-carrier protein] -> H2O + Trans-Hex-2-enoyl-[acyl-carrier protein]  (cytosol)
   Genes: WP_016189617.1 or WP_016190330.1

7. Enoyl-[acyl-carrier-protein] reductase (NADH) (n-C6:0), EC 2.3.1.-
   H+ + NADH + Trans-Hex-2-enoyl-[acyl-carrier protein] -> Hexanoyl-ACP (n-C6:0ACP) + NAD+  (cytosol)

8. 3-oxoacyl-[acyl-carrier-protein] synthase (n-C8:0), EC 2.3.1.86
   H+ + Hexanoyl-ACP (n-C6:0ACP) + Malonyl-[acyl-carrier protein] -> 3-Oxooctanoyl-[acyl-carrier protein] + Acyl carrier protein + CO2  (cytosol)
   Genes: WP_016190039.1 or WP_016192155.1

9. 3-oxoacyl-[acyl-carrier-protein] reductase (n-C8:0), EC 2.3.1.86
   3-Oxooctanoyl-[acyl-carrier protein] + H+ + NADPH <-> (R)-3-Hydroxyoctanoyl-[acyl-carrier protein] + NADP+  (cytosol)
   Genes: WP_016190212.1 or WP_016192157.1 or WP_020322922.1

10. 3-hydroxyacyl-[acyl-carrier-protein] dehydratase (n-C8:0), EC 4.2.1.59
   (R)-3-Hydroxyoctanoyl-[acyl-carrier protein] -> H2O + Trans-Oct-2-enoyl-[acyl-carrier protein]  (cytosol)
   Genes: WP_016189617.1 or WP_016190330.1

11. Enoyl-[acyl-carrier-protein] reductase (NADPH) (n-C8:0), EC 2.3.1.86
   H+ + NADPH + Trans-Oct-2-enoyl-[acyl-carrier protein] -> NADP+ + Octanoyl-ACP (n-C8:0ACP)  (cytosol)

12. 3-oxoacyl-[acyl-carrier-protein] synthase (n-C10:0), EC 2.3.1.86
   H+ + Malonyl-[acyl-carrier protein] + Octanoyl-ACP (n-C8:0ACP) -> 3-Oxodecanoyl-[acyl-carrier protein] + Acyl carrier protein + CO2  (cytosol)
   Genes: WP_016190039.1 or WP_016192155.1

13. 3-oxoacyl-[acyl-carrier-protein] reductase (n-C10:0), EC 2.3.1.86
   3-Oxodecanoyl-[acyl-carrier protein] + H+ + NADPH <-> (R)-3-Hydroxydecanoyl-[acyl-carrier protein] + NADP+  (cytosol)
   Genes: WP_016190212.1 or WP_016192157.1 or WP_020322922.1

14. 3-hydroxyacyl-[acyl-carrier-protein] dehydratase (n-C10:0), EC 4.2.1.59
   (R)-3-Hydroxydecanoyl-[acyl-carrier protein] -> H2O + Trans-Dec-2-enoyl-[acyl-carrier protein]  (cytosol)
   Genes: WP_016189617.1 or WP_016190330.1

15. Trans-2-decenoyl-ACP isomerase
   Trans-Dec-2-enoyl-[acyl-carrier protein] <-> Cis-dec-3-enoyl-[acyl-carrier protein] (n-C10:1)  (cytosol)
   Genes: WP_016189617.1

16. 3-oxoacyl-[acyl-carrier-protein] synthase (n-C12:1), EC 2.3.1.41
   Cis-dec-3-enoyl-[acyl-carrier protein] (n-C10:1) + H+ + Malonyl-[acyl-carrier protein] -> 3-oxo-cis-dodec-5-enoyl-[acyl-carrier protein] + Acyl carrier protein + CO2  (cytosol)
   Genes: WP_016190039.1

17. 3-oxoacyl-[acyl-carrier-protein] reductase (n-C12:1), EC 1.1.1.100
   3-oxo-cis-dodec-5-enoyl-[acyl-carrier protein] + H+ + NADPH -> (R)-3-hydroxy-cis-dodec-5-enoyl-[acyl-carrier protein] + NADP+  (cytosol)
   Genes: WP_016190212.1 or WP_016192157.1 or WP_020322922.1

18. 3-hydroxyacyl-[acyl-carrier-protein] dehydratase (n-C12:1), EC 4.2.1.61
   (R)-3-hydroxy-cis-dodec-5-enoyl-[acyl-carrier protein] -> H2O + Trans-3-cis-5-dodecenoyl-[acyl-carrier protein]  (cytosol)
   Genes: WP_016189617.1 or WP_016190330.1

19. Enoyl-[acyl-carrier-protein] reductase (NADPH) (n-C12:1), EC 1.3.1.10
   H+ + NADPH + Trans-3-cis-5-dodecenoyl-[acyl-carrier protein] -> Cis-dodec-5-enoyl-[acyl-carrier protein] (n-C12:1) + NADP+  (cytosol)

20. 3-oxoacyl-[acyl-carrier-protein] synthase (n-C14:1), EC 2.3.1.41
   Cis-dodec-5-enoyl-[acyl-carrier protein] (n-C12:1) + H+ + Malonyl-[acyl-carrier protein] -> 3-oxo-cis-myristol-7-eoyl-[acyl-carrier protein] + Acyl carrier protein + CO2  (cytosol)
   Genes: WP_016190039.1

21. 3-oxoacyl-[acyl-carrier-protein] reductase (n-C14:1), EC 1.1.1.100
   3-oxo-cis-myristol-7-eoyl-[acyl-carrier protein] + H+ + NADPH -> (R)-3-hydroxy-cis-myristol-7-eoyl-[acyl-carrier protein] + NADP+  (cytosol)
   Genes: WP_016190212.1 or WP_016192157.1 or WP_020322922.1

22. 3-hydroxyacyl-[acyl-carrier-protein] dehydratase (n-C14:1), EC 4.2.1.61
   (R)-3-hydroxy-cis-myristol-7-eoyl-[acyl-carrier protein] -> H2O + Trans-3-cis-7-myristoleoyl-[acyl-carrier protein]  (cytosol)
   Genes: WP_016189617.1 or WP_016190330.1

23. Enoyl-[acyl-carrier-protein] reductase (NADPH) (n-C14:1), EC 1.3.1.10
   H+ + NADPH + Trans-3-cis-7-myristoleoyl-[acyl-carrier protein] -> NADP+ + Cis-tetradec-7-enoyl-[acyl-carrier protein] (n-C14:1)  (cytosol)

24. 3-oxoacyl-[acyl-carrier-protein] synthase (n-C16:1), EC 2.3.1.41
   H+ + Malonyl-[acyl-carrier protein] + Cis-tetradec-7-enoyl-[acyl-carrier protein] (n-C14:1) -> 3-oxo-cis-palm-9-eoyl-[acyl-carrier protein] + Acyl carrier protein + CO2  (cytosol)
   Genes: WP_016190039.1

25. 3-oxoacyl-[acyl-carrier-protein] reductase (n-C16:1), EC 1.1.1.100
   3-oxo-cis-palm-9-eoyl-[acyl-carrier protein] + H+ + NADPH -> (R)-3-hydroxy-cis-palm-9-eoyl-[acyl-carrier protein] + NADP+  (cytosol)
   Genes: WP_016190212.1 or WP_016192157.1 or WP_020322922.1

26. 3-hydroxyacyl-[acyl-carrier-protein] dehydratase (n-C16:1), EC 4.2.1.61
   (R)-3-hydroxy-cis-palm-9-eoyl-[acyl-carrier protein] -> H2O + Trans-3-cis-9-palmitoleoyl-[acyl-carrier protein]  (cytosol)
   Genes: WP_016189617.1 or WP_016190330.1

27. Enoyl-[acyl-carrier-protein] reductase (NADH) (n-C16:1), EC 1.3.1.9
   H+ + NADH + Trans-3-cis-9-palmitoleoyl-[acyl-carrier protein] -> Cis-hexadec-9-enoyl-[acyl-carrier protein] (n-C16:1) + NAD+  (cytosol)

28. 3-oxoacyl-[acyl-carrier-protein] synthase (n-C18:1), EC 2.3.1.179
   H+ + Cis-hexadec-9-enoyl-[acyl-carrier protein] (n-C16:1) + Malonyl-[acyl-carrier protein] -> 3-oxo-cis-vacc-11-enoyl-[acyl-carrier protein] + Acyl carrier protein + CO2  (cytosol)
   Genes: WP_016192155.1

29. 3-oxoacyl-[acyl-carrier-protein] reductase (n-C18:1), EC 1.1.1.100
   3-oxo-cis-vacc-11-enoyl-[acyl-carrier protein] + H+ + NADPH -> (R)-3-hydroxy-cis-vacc-11-enoyl-[acyl-carrier protein] + NADP+  (cytosol)
   Genes: WP_016190212.1 or WP_016192157.1 or WP_020322922.1

30. 3-hydroxyacyl-[acyl-carrier-protein] dehydratase (n-C18:1), EC 4.2.1.61
   (R)-3-hydroxy-cis-vacc-11-enoyl-[acyl-carrier protein] -> H2O + Trans-3-cis-11-vacceoyl-[acyl-carrier protein]  (cytosol)
   Genes: WP_016189617.1 or WP_016190330.1

31. Enoyl-[acyl-carrier-protein] reductase (NADPH) (n-C18:1), EC 1.3.1.10
   H+ + NADPH + Trans-3-cis-11-vacceoyl-[acyl-carrier protein] -> NADP+ + Cis-octadec-11-enoyl-[acyl-carrier protein] (n-C18:1)  (cytosol)

32. Acyl-[acyl-carrier-protein] synthetase (n-C14:0), EC 6.2.1.20
   Acyl carrier protein + ATP + Tetradecanoate (n-C14:0) -> AMP + Myristoyl-ACP (n-C14:0ACP) + Diphosphate  (cytosol)
   Genes: WP_016190228.1 or (WP_016190228.1 and WP_016192156.1)

33. 3-oxoacyl-[acyl-carrier-protein] synthase (n-C16:0), EC 2.3.1.86
   H+ + Malonyl-[acyl-carrier protein] + Myristoyl-ACP (n-C14:0ACP) -> 3-Oxohexadecanoyl-[acyl-carrier protein] + Acyl carrier protein + CO2  (cytosol)
   Genes: WP_016190039.1 or WP_016192155.1

34. 3-oxoacyl-[acyl-carrier-protein] reductase (n-C16:0), EC 2.3.1.86
   3-Oxohexadecanoyl-[acyl-carrier protein] + H+ + NADPH <-> R-3-hydroxypalmitoyl-[acyl-carrier protein] + NADP+  (cytosol)
   Genes: WP_016190212.1 or WP_016192157.1 or WP_020322922.1

35. 3-hydroxyacyl-[acyl-carrier-protein] dehydratase (n-C16:0), EC 4.2.1.59
   R-3-hydroxypalmitoyl-[acyl-carrier protein] -> H2O + Trans-Hexadec-2-enoyl-[acyl-carrier protein]  (cytosol)
   Genes: WP_016189617.1 or WP_016190330.1

36. Enoyl-[acyl-carrier-protein] reductase (NADPH) (n-C16:0), EC 1.3.1.10
   H+ + NADPH + Trans-Hexadec-2-enoyl-[acyl-carrier protein] -> NADP+ + Palmitoyl-ACP (n-C16:0ACP)  (cytosol)

37. 3-oxoacyl-[acyl-carrier-protein] synthase (n-C18:0), EC 2.3.1.41
   H+ + Malonyl-[acyl-carrier protein] + Palmitoyl-ACP (n-C16:0ACP) -> 3-Oxooctadecanoyl-[acyl-carrier protein] + Acyl carrier protein + CO2  (cytosol)
   Genes: WP_016190039.1 or WP_016192155.1

38. 3-oxoacyl-[acyl-carrier-protein] reductase (n-C18:0), EC 1.1.1.100
   3-Oxooctadecanoyl-[acyl-carrier protein] + H+ + NADPH <-> (R)-3-Hydroxyoctadecanoyl-[acyl-carrier protein] + NADP+  (cytosol)
   Genes: WP_016190212.1 or WP_016192157.1 or WP_020322922.1

39. 3-hydroxyacyl-[acyl-carrier-protein] dehydratase (n-C18:0), EC 4.2.1.61
   (R)-3-Hydroxyoctadecanoyl-[acyl-carrier protein] -> H2O + Trans-octadec-2-enoyl-[acyl-carrier protein]  (cytosol)
   Genes: WP_016189617.1 or WP_016190330.1

40. Enoyl-[acyl-carrier-protein] reductase (NADPH) (n-C18:0), EC 1.3.1.10
   H+ + NADPH + Trans-octadec-2-enoyl-[acyl-carrier protein] -> NADP+ + Octadecanoyl-ACP (n-C18:0ACP)  (cytosol)

41. Acyl-[acyl-carrier-protein] synthetase  (n-C14:1), EC 6.2.1.20
   Acyl carrier protein + ATP + Tetradecenoate (n-C14:1) -> AMP + Diphosphate + Cis-tetradec-7-enoyl-[acyl-carrier protein] (n-C14:1)  (cytosol)
   Genes: WP_016190228.1 or (WP_016190228.1 and WP_016192156.1)

42. Fatty-acyl-ACP hydrolase, EC 3.1.2.14
   H2O + Cis-tetradec-7-enoyl-[acyl-carrier protein] (n-C14:1) -> Acyl carrier protein + H+ + Tetradecenoate (n-C14:1)  (cytosol)
   Genes: WP_016190659.1

43. Acyl-[acyl-carrier-protein] synthetase  (n-C16:0), EC 6.2.1.20
   Acyl carrier protein + ATP + Hexadecanoate (n-C16:0) -> AMP + Palmitoyl-ACP (n-C16:0ACP) + Diphosphate  (cytosol)
   Genes: WP_016190228.1 or (WP_016190228.1 and WP_016192156.1)

44. Fatty-acyl-ACP hydrolase, EC 3.1.2.14
   H2O + Palmitoyl-ACP (n-C16:0ACP) -> Acyl carrier protein + H+ + Hexadecanoate (n-C16:0)  (cytosol)
   Genes: WP_016190659.1

45. Acyl-[acyl-carrier-protein] synthetase  (n-C16:1)
   Acyl carrier protein + ATP + Hexadecenoate (n-C16:1) -> AMP + Cis-hexadec-9-enoyl-[acyl-carrier protein] (n-C16:1) + Diphosphate  (cytosol)
   Genes: WP_016190228.1 or (WP_016190228.1 and WP_016192156.1)

46. Fatty-acyl-ACP hydrolase, EC 3.1.2.14
   H2O + Cis-hexadec-9-enoyl-[acyl-carrier protein] (n-C16:1) -> Acyl carrier protein + H+ + Hexadecenoate (n-C16:1)  (cytosol)
   Genes: WP_016190659.1

47. Acyl-[acyl-carrier-protein] synthetase  (n-C18:1)
   Acyl carrier protein + ATP + Octadecenoate (n-C18:1) -> AMP + Cis-octadec-11-enoyl-[acyl-carrier protein] (n-C18:1) + Diphosphate  (cytosol)
   Genes: WP_016190228.1 or (WP_016190228.1 and WP_016192156.1)

48. Acyl-[acyl-carrier-protein] synthetase  (n-C18:0), EC 6.2.1.20
   Acyl carrier protein + ATP + Octadecanoate (n-C18:0) -> AMP + Octadecanoyl-ACP (n-C18:0ACP) + Diphosphate  (cytosol)
   Genes: WP_016190228.1 and WP_016192156.1

49. Acyl-[acyl-carrier-protein] synthetase  (n-C12:0), EC 6.2.1.
   Acyl carrier protein + ATP + Dodecanoate (n-C12:0) -> AMP + Dodecanoyl-ACP (n-C12:0ACP) + Diphosphate  (cytosol)
   Genes: WP_016190228.1 and WP_016192156.1

50. 3-oxoacyl-[acyl-carrier-protein] synthase (n-C14:0), EC 2.3.1.86
   Dodecanoyl-ACP (n-C12:0ACP) + H+ + Malonyl-[acyl-carrier protein] -> 3-Oxotetradecanoyl-[acyl-carrier protein] + Acyl carrier protein + CO2  (cytosol)
   Genes: WP_016190039.1 or WP_016192155.1

51. 3-oxoacyl-[acyl-carrier-protein] reductase (n-C14:0), EC 2.3.1.86
   3-Oxotetradecanoyl-[acyl-carrier protein] + H+ + NADPH <-> (R)-3-Hydroxytetradecanoyl-[acyl-carrier protein] + NADP+  (cytosol)
   Genes: WP_016190212.1 or WP_016192157.1 or WP_020322922.1

52. 3-hydroxyacyl-[acyl-carrier-protein] dehydratase (n-C14:0), EC 4.2.1.59
   (R)-3-Hydroxytetradecanoyl-[acyl-carrier protein] -> H2O + Trans-Tetradec-2-enoyl-[acyl-carrier protein]  (cytosol)
   Genes: WP_016189617.1 or WP_016190330.1

53. Enoyl-[acyl-carrier-protein] reductase (NADPH) (n-C14:0), EC 2.3.1.86
   H+ + NADPH + Trans-Tetradec-2-enoyl-[acyl-carrier protein] -> Myristoyl-ACP (n-C14:0ACP) + NADP+  (cytosol)

54. Fatty-acyl-ACP hydrolase, EC 3.1.2.14
   H2O + Myristoyl-ACP (n-C14:0ACP) -> Acyl carrier protein + H+ + Tetradecanoate (n-C14:0)  (cytosol)
   Genes: WP_016190659.1

55. Acyl-[acyl-carrier-protein] synthetase  (n-C10:0), EC 6.2.1.20
   Acyl carrier protein + ATP + Decanoate (n-C10:0) -> AMP + Decanoyl-ACP (n-C10:0ACP) + Diphosphate  (cytosol)
   Genes: WP_016190228.1 and WP_016192156.1

56. 3-oxoacyl-[acyl-carrier-protein] synthase (n-C12:0), EC 2.3.1.86
   Decanoyl-ACP (n-C10:0ACP) + H+ + Malonyl-[acyl-carrier protein] -> 3-Oxododecanoyl-[acyl-carrier protein] + Acyl carrier protein + CO2  (cytosol)
   Genes: WP_016190039.1 or WP_016192155.1

57. 3-oxoacyl-[acyl-carrier-protein] reductase (n-C12:0), EC 2.3.1.86
   3-Oxododecanoyl-[acyl-carrier protein] + H+ + NADPH <-> (R)-3-Hydroxydodecanoyl-[acyl-carrier protein] + NADP+  (cytosol)
   Genes: WP_016190212.1 or WP_016192157.1 or WP_020322922.1

58. 3-hydroxyacyl-[acyl-carrier-protein] dehydratase (n-C12:0), EC 4.2.1.59
   (R)-3-Hydroxydodecanoyl-[acyl-carrier protein] -> H2O + Trans-Dodec-2-enoyl-[acyl-carrier protein]  (cytosol)
   Genes: WP_016189617.1 or WP_016190330.1

59. Enoyl-[acyl-carrier-protein] reductase (NADPH) (n-C12:0), EC 2.3.1.86
   H+ + NADPH + Trans-Dodec-2-enoyl-[acyl-carrier protein] -> Dodecanoyl-ACP (n-C12:0ACP) + NADP+  (cytosol)

60. Fatty-acyl-ACP hydrolase, EC 3.1.2.21
   Dodecanoyl-ACP (n-C12:0ACP) + H2O -> Acyl carrier protein + Dodecanoate (n-C12:0) + H+  (cytosol)
   Genes: WP_016190659.1

61. Acyl-[acyl-carrier-protein] synthetase  (n-C8:0), EC 6.2.1.
   Acyl carrier protein + ATP + Octanoate (n-C8:0) -> AMP + Octanoyl-ACP (n-C8:0ACP) + Diphosphate  (cytosol)
   Genes: WP_016190228.1 and WP_016192156.1

62. Fatty-acyl-ACP hydrolase, EC 3.1.2.21
   H2O + Octanoyl-ACP (n-C8:0ACP) -> Acyl carrier protein + H+ + Octanoate (n-C8:0)  (cytosol)
   Genes: WP_016190659.1

63. Fatty-acyl-ACP hydrolase, EC 3.1.2.21
   Decanoyl-ACP (n-C10:0ACP) + H2O -> Acyl carrier protein + Decanoate (n-C10:0) + H+  (cytosol)
   Genes: WP_016190659.1

64. Enoyl-[acyl-carrier-protein] reductase (NADPH) (n-C4:0), EC 2.3.1.86
   But-2-enoyl-[acyl-carrier protein] + H+ + NADPH -> Butyryl-ACP (n-C4:0ACP) + NADP+  (cytosol)

65. D-alanine-D-alanine ligase (reversible), EC 6.3.2.4
   2 D-Alanine + ATP <-> ADP + D-Alanyl-D-alanine + H+ + Phosphate  (cytosol)
   Genes: WP_016190967.1

66. UDP-N-acetylmuramoyl-L-alanyl-D-glutamyl-meso-2,6-diaminopimeloyl-D-alanyl-D-alanine synthetase, EC 6.3.2.10
   D-Alanyl-D-alanine + ATP + UDP-N-acetylmuramoyl-L-alanyl-D-gamma-glutamyl-meso-2,6-diaminopimelate -> ADP + H+ + Phosphate + UDP-N-acetylmuramoyl-L-alanyl-D-glutamyl-meso-2,6-diaminopimeloyl-D-alanyl-D-alanine  (cytosol)
   Genes: WP_016190961.1

67. Phospho-N-acetylmuramoyl-pentapeptide-transferase (meso-2,6-diaminopimelate), EC 2.7.8.13
   Undecaprenyl phosphate + UDP-N-acetylmuramoyl-L-alanyl-D-glutamyl-meso-2,6-diaminopimeloyl-D-alanyl-D-alanine -> Undecaprenyl-diphospho-N-acetylmuramoyl-L-alanyl-D-glutamyl-meso-2,6-diaminopimeloyl-D-alanyl-D-alanine + UMP  (cytosol)
   Genes: WP_016190962.1

68. UDP-N-acetylglucosamine-N-acetylmuramyl-(pentapeptide)pyrophosphoryl-undecaprenol N-acetylglucosamine transferase, EC 2.4.1.227
   UDP-N-acetyl-D-glucosamine + Undecaprenyl-diphospho-N-acetylmuramoyl-L-alanyl-D-glutamyl-meso-2,6-diaminopimeloyl-D-alanyl-D-alanine -> H+ + Undecaprenyl-diphospho-N-acetylmuramoyl-(N-acetylglucosamine)-L-ala-D-glu-meso-2,6-diaminopimeloyl-D-ala-D-ala + UDP  (cytosol)
   Genes: WP_016190965.1

69. Ethanolamine ammonia-lyase, EC 4.3.1.7
   Ethanolamine -> Acetaldehyde + Ammonium  (cytosol)

70. Fatty-acid-CoA ligase (decanoate transport via vectoral Co-A coupling)
   ATP [cytosol] + CoA [cytosol] + Decanoate (n-C10:0) [periplasm] + H+ [periplasm] -> AMP [cytosol] + Decanoyl-CoA (n-C10:0CoA) [cytosol] + H+ [cytosol] + Diphosphate [cytosol]

71. Fatty-acid-CoA thioesterase (decanoate), EC 3.1.2.2
   Decanoyl-CoA (n-C10:0CoA) + H2O -> CoA + Decanoate (n-C10:0) + H+  (cytosol)

72. Fatty-acid-CoA ligase (tetradecenoate transport via vectoral Co-A coupling)
   ATP [cytosol] + CoA [cytosol] + H+ [periplasm] + Tetradecenoate (n-C14:1) [periplasm] -> AMP [cytosol] + H+ [cytosol] + Diphosphate [cytosol] + Tetradecenoyl-CoA (n-C14:1CoA) [cytosol]

73. Fatty-acid-CoA thioesterase (tetradecenoate)
   H2O + Tetradecenoyl-CoA (n-C14:1CoA) -> CoA + H+ + Tetradecenoate (n-C14:1)  (cytosol)

74. Fatty-acid-CoA ligase (hexadecenoate transport via vectoral Co-A coupling)
   ATP [cytosol] + CoA [cytosol] + H+ [periplasm] + Hexadecenoate (n-C16:1) [periplasm] -> AMP [cytosol] + H+ [cytosol] + Hexadecenoyl-CoA (n-C16:1CoA) [cytosol] + Diphosphate [cytosol]

75. Fatty-acid-CoA thioesterase (hexadecenoate)
   H2O + Hexadecenoyl-CoA (n-C16:1CoA) -> CoA + H+ + Hexadecenoate (n-C16:1)  (cytosol)

76. Glucosamine-1-phosphate N-acetyltransferase, EC 2.3.1.157
   Acetyl-CoA + D-Glucosamine 1-phosphate -> N-Acetyl-D-glucosamine 1-phosphate + CoA + H+  (cytosol)
   Genes: WP_016193005.1

77. UDP-N-acetylglucosamine diphosphorylase, EC 2.7.7.23
   N-Acetyl-D-glucosamine 1-phosphate + H+ + UTP -> Diphosphate + UDP-N-acetyl-D-glucosamine  (cytosol)
   Genes: WP_016193005.1

78. UDP-N-acetylglucosamine:undecaprenylphosphate N-acetylglucosamine -1-phosphate transferase
   UDP-N-acetyl-D-glucosamine + Undecaprenyl phosphate -> UMP + Undecaprenyl diphospho N-acetyl-glucosamine  (cytosol)
   Genes: WP_040465773.1

79. UDP-N-acetyl-D-mannosaminuronic acid transferase, EC 2.4.1.180
   UDP-N-acetyl-D-mannosaminouronate + Undecaprenyl diphospho N-acetyl-glucosamine -> H+ + UDP + Undecaprenyl-diphospho-N-acetylglucosamine-N-acetylmannosaminuronate  (cytosol)
   Genes: WP_016192336.1

80. DTDP-N-4-acetamido-4,6-dideoxy-D-galactose transferase, EC 2.4.1.325
   DTDP-4-acetamido-4,6-dideoxy-D-galactose + Undecaprenyl-diphospho-N-acetylglucosamine-N-acetylmannosaminuronate -> DTDP + H+ + Undecaprenyl-diphospho N-acetylglucosamine-N-acetylmannosaminuronate-N-acetamido-4,6-dideoxy-D-galactose  (cytosol)
   Genes: WP_016192337.1 or WP_016192338.1

81. UDP-N-acetylglucosamine 2-epimerase, EC 5.1.3.14
   UDP-N-acetyl-D-glucosamine <-> UDP-N-acetyl-D-mannosamine  (cytosol)
   Genes: WP_016192343.1

82. UDP-N-acetyl-D-mannosamine oxidoreductase, EC 1.1.1.336
   H2O + 2 NAD+ + UDP-N-acetyl-D-mannosamine -> 3 H+ + 2 NADH + UDP-N-acetyl-D-mannosaminouronate  (cytosol)
   Genes: WP_016192342.1

83. UDP-N-acetylglucosamine 1-carboxyvinyltransferase, EC 2.5.1.7
   Phosphoenolpyruvate + UDP-N-acetyl-D-glucosamine -> Phosphate + UDP-N-acetyl-3-O-(1-carboxyvinyl)-D-glucosamine  (cytosol)
   Genes: WP_016190558.1

84. UDP-N-acetylenolpyruvoylglucosamine reductase, EC 1.3.1.98
   H+ + NADPH + UDP-N-acetyl-3-O-(1-carboxyvinyl)-D-glucosamine -> NADP+ + UDP-N-acetylmuramate  (cytosol)
   Genes: WP_016191234.1

85. UDP-N-acetylmuramoyl-L-alanine synthetase, EC 6.3.2.8
   L-Alanine + ATP + UDP-N-acetylmuramate -> ADP + H+ + Phosphate + UDP-N-acetylmuramoyl-L-alanine  (cytosol)
   Genes: WP_016190966.1

86. UDP-N-acetylmuramoyl-L-alanyl-D-glutamate synthetase, EC 6.3.2.9
   ATP + D-Glutamate + UDP-N-acetylmuramoyl-L-alanine -> ADP + H+ + Phosphate + UDP-N-acetylmuramoyl-L-alanyl-D-glutamate  (cytosol)
   Genes: WP_016190963.1

87. UDP-N-acetylmuramoyl-L-alanyl-D-glutamyl-meso-2,6-diaminopimelate synthetase, EC 6.3.2.13
   Meso-2,6-Diaminoheptanedioate + ATP + UDP-N-acetylmuramoyl-L-alanyl-D-glutamate -> ADP + H+ + Phosphate + UDP-N-acetylmuramoyl-L-alanyl-D-gamma-glutamyl-meso-2,6-diaminopimelate  (cytosol)
   Genes: WP_016190960.1

88. Glucose-1-phosphate thymidylyltransferase, EC 2.7.7.24
   DTTP + D-Glucose 1-phosphate + H+ -> DTDPglucose + Diphosphate  (cytosol)
   Genes: WP_016189829.1 or WP_020323341.1

89. DTDPglucose 4,6-dehydratase, EC 4.2.1.46
   DTDPglucose -> DTDP-4-dehydro-6-deoxy-D-glucose + H2O  (cytosol)
   Genes: WP_016189824.1 or WP_016189831.1 or WP_020323342.1

90. DTDP-4-amino-4,6-dideoxy-D-glucose transaminase, EC 2.6.1.59
   DTDP-4-dehydro-6-deoxy-D-glucose + L-Glutamate -> 2-Oxoglutarate + DTDP-4-amino-4,6-dideoxy-D-galactose  (cytosol)
   Genes: WP_016192340.1

91. DTDP-4-amino-4,6-dideoxy-D-glucose acetyltransferase, EC 2.3.1.210
   Acetyl-CoA + DTDP-4-amino-4,6-dideoxy-D-galactose -> CoA + DTDP-4-acetamido-4,6-dideoxy-D-galactose + H+  (cytosol)
   Genes: WP_016192341.1

92. DTDP-4-dehydrorhamnose 3,5-epimerase, EC 5.1.3.13
   DTDP-4-dehydro-6-deoxy-D-glucose -> DTDP-4-dehydro-6-deoxy-L-mannose  (cytosol)
   Genes: WP_016189828.1 or WP_020323343.1

93. DTDP-4-dehydrorhamnose reductase, EC 1.1.1.133
   DTDP-4-dehydro-6-deoxy-L-mannose + H+ + NADPH -> DTDP-L-rhamnose + NADP+  (cytosol)
   Genes: WP_016189830.1

94. UTP-glucose-1-phosphate uridylyltransferase (irreversible), EC 2.7.7.9
   D-Glucose 1-phosphate + H+ + UTP -> Diphosphate + UDPglucose  (cytosol)
   Genes: WP_016189843.1 or WP_016192500.1

95. UDPglucose 6-dehydrogenase, EC 1.1.1.22
   H2O + 2 NAD+ + UDPglucose -> 3 H+ + 2 NADH + UDP-D-glucuronate  (cytosol)
   Genes: WP_016192501.1

96. Glutamine-fructose-6-phosphate transaminase, EC 2.6.1.16
   D-Fructose 6-phosphate + L-Glutamine -> D-Glucosamine 6-phosphate + L-Glutamate  (cytosol)
   Genes: WP_016191432.1 or WP_016193004.1

97. Phosphoglucosamine mutase, EC 5.4.2.10
   D-Glucosamine 1-phosphate <-> D-Glucosamine 6-phosphate  (cytosol)
   Genes: WP_016190544.1

98. Glutamate racemase, EC 5.1.1.3
   D-Glutamate <-> L-Glutamate  (cytosol)
   Genes: WP_016191235.1

99. Myo-inositol 1-phosphatase, EC 3.1.3.25
   H2O + 1D-myo-Inositol 1-phosphate -> Myo-Inositol + Phosphate  (cytosol)
   Genes: WP_016191584.1

100. Phospholipase A (phosphatidylglycerol)
   H2O + 0.02 Phosphatidylglycerol (Ecoli) -> H+ + 0.36 Hexadecanoate (n-C16:0) + 0.07 Hexadecenoate (n-C16:1) + 0.5 Octadecenoate (n-C18:1) + 0.02 Tetradecanoate (n-C14:0) + 0.05 Tetradecenoate (n-C14:1) + 0.02 Acyl-glycerophosphoglycerol (E.coli)  (cytosol)
   Genes: WP_016192320.1

101. Lysophospholipase L (acyl-glycerophosphoglycerol)
   H2O + 0.02 Acyl-glycerophosphoglycerol (E.coli) -> Glycerophosphoglycerol + H+ + 0.36 Hexadecanoate (n-C16:0) + 0.07 Hexadecenoate (n-C16:1) + 0.5 Octadecenoate (n-C18:1) + 0.02 Tetradecanoate (n-C14:0) + 0.05 Tetradecenoate (n-C14:1)  (cytosol)
   Genes: WP_016192315.1

102. Phosphlipase A (phosphatidylethanolamine)
   H2O + 0.02 Phosphatidylethanolamine (ecoli) -> H+ + 0.36 Hexadecanoate (n-C16:0) + 0.07 Hexadecenoate (n-C16:1) + 0.5 Octadecenoate (n-C18:1) + 0.02 Tetradecanoate (n-C14:0) + 0.05 Tetradecenoate (n-C14:1) + 0.02 Acyl-glycerophosphoethanolamine (E.coli)  (cytosol)
   Genes: WP_016192320.1

103. Lysophospholipase L (acyl-glycerophosphoethanolamine)
   H2O + 0.02 Acyl-glycerophosphoethanolamine (E.coli) -> Sn-Glycero-3-phosphoethanolamine + H+ + 0.36 Hexadecanoate (n-C16:0) + 0.07 Hexadecenoate (n-C16:1) + 0.5 Octadecenoate (n-C18:1) + 0.02 Tetradecanoate (n-C14:0) + 0.05 Tetradecenoate (n-C14:1)  (cytosol)
   Genes: WP_016192315.1

104. Undecaprenyl-diphosphatase
   H2O + Undecaprenyl diphosphate -> H+ + Phosphate + Undecaprenyl phosphate  (cytosol)
   Genes: WP_016189706.1 or WP_016190470.1 or WP_016192577.1

105. Undecaprenyl phosphate 4-amino-4-deoxy L-arabinose synthase
   Undecaprenyl phosphate + Uridine 5''-diphospho-{beta}-4-deoxy-4-amino-L-arabinose -> Undecaprenyl phosphate-4-amino-4-deoxy-L-arabinose + UDP  (cytosol)
   Genes: WP_016191881.1 or WP_020322804.1

106. Undecaprenyl-diphosphatase (periplasm)
   H2O + Undecaprenyl diphosphate -> H+ + Phosphate + Undecaprenyl phosphate  (periplasm)
   Genes: WP_016189706.1 or WP_016190470.1 or WP_016192577.1

Genes: WP_016189617.1, WP_016190330.1, WP_016190212.1, WP_016192157.1, WP_020322922.1, WP_016190039.1, WP_016192155.1, WP_016190228.1, WP_016192156.1, WP_016192337.1, WP_016192338.1, WP_040465773.1, WP_016192336.1, WP_016190967.1, WP_016190659.1, WP_016193005.1, WP_016189829.1, WP_020323341.1, WP_016189843.1, WP_016192500.1, WP_016191432.1, WP_016193004.1, WP_016191235.1, WP_016192315.1, WP_016191584.1, WP_016190962.1, WP_016190544.1, WP_016192320.1, WP_016192341.1, WP_016192340.1, WP_016189828.1, WP_020323343.1, WP_016189830.1, WP_016189824.1, WP_016189831.1, WP_020323342.1, WP_016190960.1, WP_016192342.1, WP_016192343.1, WP_016190558.1, WP_016190965.1, WP_016190963.1, WP_016190966.1, WP_016191234.1, WP_016189706.1, WP_016190470.1, WP_016192577.1, WP_016192501.1, WP_016190961.1, WP_016191881.1, WP_020322804.1